D-Amino acid metabolism - Streptomyces griseus
KEGG pathway sgr00470
Organism: Streptomyces griseus (Prokaryotes > Bacteria > Actinomycetota > Streptomyces)
The steps and any description are KEGG's general ones. This genome's genes are matched to them by orthology.
Class: Metabolism > Metabolism of other amino acids

Hydroxyproline degradation, trans-4-hydroxy-L-proline => 2-oxoglutarate (module M00948, partly present)
Step 1: Hydroxyproline <=> cis-4-Hydroxy-D-proline. Reaction R03296. No gene is listed for this step.
Step 2: cis-4-Hydroxy-D-proline => 1-Pyrroline-4-hydroxy-2-carboxylate. cis-4-Hydroxy-D-proline + Acceptor <=> 1-Pyrroline-4-hydroxy-2-carboxylate + Reduced acceptor (R11428, EC 1.5.99.-). Catalysed by D-hydroxyproline dehydrogenase subunit beta: SGR_1629; D-hydroxyproline dehydrogenase subunit alpha: SGR_1627.
Step 3: 1-Pyrroline-4-hydroxy-2-carboxylate => 2,5-Dioxopentanoate. 1-Pyrroline-4-hydroxy-2-carboxylate + H2O <=> 2,5-Dioxopentanoate + Ammonia (R02280, EC 3.5.4.22). Catalysed by 1-pyrroline-4-hydroxy-2-carboxylate deaminase: SGR_1626.
Step 4: 2,5-Dioxopentanoate => 2-Oxoglutarate. 2,5-Dioxopentanoate + NADP+ + H2O <=> 2-Oxoglutarate + NADPH + H+ (R00264, EC 1.2.1.26). Catalysed by 2,5-dioxopentanoate dehydrogenase: SGR_1630.

Further reactions
- cis-4-Hydroxy-D-proline => 1-Pyrroline-4-hydroxy-2-carboxylate. cis-4-Hydroxy-D-proline + Oxygen <=> 1-Pyrroline-4-hydroxy-2-carboxylate + Hydrogen peroxide (R04221, EC 1.4.3.3). Catalysed by D-amino-acid oxidase: SGR_986.
- D-Arginine => D-Ornithine. D-Arginine + H2O <=> D-Ornithine + Urea (R02458, EC 3.5.3.10). Catalysed by guanidinobutyrase / D-arginase: SGR_4788.
- D-Ornithine => 5-Amino-2-oxopentanoic acid. D-Ornithine + H2O + Oxygen <=> 5-Amino-2-oxopentanoic acid + Ammonia + Hydrogen peroxide (R02457, EC 1.4.3.3). Catalysed by D-amino-acid oxidase: SGR_986.
- D-Arginine => 5-Guanidino-2-oxopentanoate. D-Arginine + H2O + Oxygen <=> 5-Guanidino-2-oxopentanoate + Ammonia + Hydrogen peroxide (R02923, EC 1.4.3.3). Catalysed by D-amino-acid oxidase: SGR_986.
- L-Alanine <=> D-Alanine (R00401, EC 5.1.1.1). Catalysed by alanine racemase: SGR_2786.
- D-Alanine => D-Alanyl-D-alanine. ATP + 2 D-Alanine <=> ADP + Orthophosphate + D-Alanyl-D-alanine (R01150, EC 6.3.2.4). Catalysed by D-alanine-D-alanine ligase: SGR_1921.
- D-Glutamine => D-Glutamate. D-Glutamine + H2O <=> D-Glutamate + Ammonia (R01579, EC 3.5.1.2). Catalysed by glutaminase: SGR_5040, SGR_6768, SGR_683; phosphoribosylformylglycinamidine synthase subunit PurQ / glutaminase: SGR_3870.
- D-Glutamate => UDP-N-acetylmuramoyl-L-alanyl-D-glutamate. ATP + UDP-N-acetylmuramoyl-L-alanine + D-Glutamate <=> ADP + Orthophosphate + UDP-N-acetylmuramoyl-L-alanyl-D-glutamate (R02783, EC 6.3.2.9). Catalysed by UDP-N-acetylmuramoylalanine--D-glutamate ligase: SGR_5419.
- L-Glutamate <=> D-Glutamate (R00260, EC 5.1.1.3). Catalysed by glutamate racemase: SGR_6566.
- L-Proline <=> D-Proline (R01255, EC 5.1.1.4). Catalysed by proline racemase: SGR_1624, SGR_1625.
- D-Proline => 1-Pyrroline-2-carboxylate. D-Proline + Oxygen <=> 1-Pyrroline-2-carboxylate + Hydrogen peroxide (R02894, EC 1.4.3.3). Catalysed by D-amino-acid oxidase: SGR_986.
- LL-2,6-Diaminoheptanedioate <=> meso-2,6-Diaminoheptanedioate (R02735, EC 5.1.1.7). Catalysed by diaminopimelate epimerase: SGR_1727.
- meso-2,6-Diaminoheptanedioate => L-Lysine. meso-2,6-Diaminoheptanedioate <=> L-Lysine + CO2 (R00451, EC 4.1.1.20). Catalysed by diaminopimelate decarboxylase: SGR_2183, SGR_2680, SGR_773.
